# Oxidative phosphorylation - Qiania dongpingensis
KEGG pathway qdo00190
Organism: Qiania dongpingensis (Prokaryotes > Bacteria > Clostridia > Qiania)
The steps and any description are KEGG's general ones. This genome's genes are matched to them by orthology.
Class: Metabolism > Energy metabolism

[Reactions]
  Ubiquinone + NADH + H+ => Ubiquinol + NAD+. Ubiquinone + NADH + H+ + 4 H+ <=> Ubiquinol + NAD+ + 4 H+ (R11945, EC 7.1.1.2). Catalysed by NADH-quinone oxidoreductase subunit G: H9Q78_04160; NADH-quinone oxidoreductase subunit L: H9Q78_13825.

[Other genes on the map]
  H9Q78_09355: F0F1 ATP synthase subunit alpha [K02111; EC 7.1.2.2, 7.2.2.1]
  atpD (H9Q78_09365): F0F1 ATP synthase subunit beta [K02112; EC 7.1.2.2, 7.2.2.1]
  atpG (H9Q78_09360): ATP synthase F1 subunit gamma [K02115]
  H9Q78_09350: F0F1 ATP synthase subunit delta [K02113]
  atpC (H9Q78_09370): ATP synthase F1 subunit epsilon [K02114]
  atpB (H9Q78_09335): F0F1 ATP synthase subunit A [K02108]
  atpF (H9Q78_09345): F0F1 ATP synthase subunit B [K02109]
  atpE (H9Q78_09340): ATP synthase F0 subunit C [K02110]
  H9Q78_07985: V-type ATP synthase subunit A [K02117; EC 7.1.2.2, 7.2.2.1]
  H9Q78_07990: V-type ATP synthase subunit B [K02118]
  H9Q78_07960: V-type ATPase subunit [K02119]
  H9Q78_07995: V-type ATP synthase subunit D [K02120]
  H9Q78_07975: V-type ATP synthase subunit F [K02122]
  H9Q78_07965: ATPase [K02123]
  H9Q78_07970: ATPase [K02124]
  H9Q78_07520: putative manganese-dependent inorganic diphosphatase [K15986; EC 3.6.1.1]
  H9Q78_12165: RNA degradosome polyphosphate kinase [K00937; EC 2.7.4.1]

[Modules complete in this genome]
  F-type ATPase, prokaryotes and chloroplasts (M00157)
